Selenocysteinyl-tRNA(Sec) biosynthesis in Rhodovulum kholense

Class: Aminoacyl-tRNA biosynthesis. Proteins placed by automatic annotation (unreviewed entries).

Sub-pathway: L-seryl-tRNA(Sec) from L-serine and tRNA(Sec)
Step 1 of 1: serine--tRNA ligase (EC 6.1.1.11). Genes: serS (C8N38_10668, A0A8E3AR01)
  tRNA(Ser) + L-serine + ATP = L-seryl-tRNA(Ser) + AMP + diphosphate + H(+) [RHEA:12292]
  tRNA(Sec) + L-serine + ATP = L-seryl-tRNA(Sec) + AMP + diphosphate + H(+) [RHEA:42580]
